L-lysine biosynthesis via DAP pathway in Methanobacterium lacus

Class: Amino-acid biosynthesis. Proteins placed by automatic annotation (unreviewed entries).

Sub-pathway: (S)-tetrahydrodipicolinate from L-aspartate
Step 1 of 4: aspartate kinase (EC 2.7.2.4). Genes: Metbo_1907 (F0TAQ5)
  L-aspartate + ATP = 4-phospho-L-aspartate + ADP [RHEA:23776]
Step 2 of 4: aspartate-semialdehyde dehydrogenase (EC 1.2.1.11). Genes: asd (Metbo_1904, F0TAQ2)
  L-aspartate 4-semialdehyde + phosphate + NADP(+) = 4-phospho-L-aspartate + NADPH + H(+) [RHEA:24284]
Step 3 of 4: 4-hydroxy-tetrahydrodipicolinate synthase (EC 4.3.3.7). Genes: dapA (Metbo_1906, F0TAQ4)
  L-aspartate 4-semialdehyde + pyruvate = (2S,4S)-4-hydroxy-2,3,4,5-tetrahydrodipicolinate + H2O + H(+) [RHEA:34171]
Step 4 of 4: 4-hydroxy-tetrahydrodipicolinate reductase (EC 1.17.1.8). Genes: dapB (Metbo_1905, F0TAQ3)
  (S)-2,3,4,5-tetrahydrodipicolinate + NADP(+) + H2O = (2S,4S)-4-hydroxy-2,3,4,5-tetrahydrodipicolinate + NADPH + H(+) [RHEA:35331]
  (S)-2,3,4,5-tetrahydrodipicolinate + NAD(+) + H2O = (2S,4S)-4-hydroxy-2,3,4,5-tetrahydrodipicolinate + NADH + H(+) [RHEA:35323]

Sub-pathway: LL-2,6-diaminopimelate from (S)-tetrahydrodipicolinate (aminotransferase route)
Step 1 of 1: LL-diaminopimelate aminotransferase (EC 2.6.1.83). Genes: dapL (Metbo_0824, F0TBC4)
  (2S,6S)-2,6-diaminopimelate + 2-oxoglutarate = (S)-2,3,4,5-tetrahydrodipicolinate + L-glutamate + H2O + H(+) [RHEA:23988]

Sub-pathway: DL-2,6-diaminopimelate from LL-2,6-diaminopimelate
Step 1 of 1: diaminopimelate epimerase (EC 5.1.1.7). Genes: dapF (Metbo_0118, F0T7E2)
  (2S,6S)-2,6-diaminopimelate = meso-2,6-diaminopimelate [RHEA:15393]

Sub-pathway: L-lysine from DL-2,6-diaminopimelate
Step 1 of 1: diaminopimelate decarboxylase (EC 4.1.1.20). Genes: lysA (Metbo_0119, F0T7E3)
  meso-2,6-diaminopimelate + H(+) = L-lysine + CO2 [RHEA:15101]
